L-tryptophan biosynthesis in Micromonospora costi

Class: Amino-acid biosynthesis. Proteins placed by automatic annotation (unreviewed entries).

Sub-pathway: L-tryptophan from chorismate
Step 1 of 5: anthranilate synthase (EC 4.1.3.27). Genes: trpE (D7193_13590, A0A3B0A5F8)
  chorismate + L-glutamine = anthranilate + pyruvate + L-glutamate + H(+) [RHEA:21732]
Step 2 of 5: anthranilate phosphoribosyltransferase (EC 2.4.2.18). Genes: trpD (D7193_14320, A0A3B0A4X6)
  N-(5-phospho-beta-D-ribosyl)anthranilate + diphosphate = 5-phospho-alpha-D-ribose 1-diphosphate + anthranilate [RHEA:11768]
Step 4 of 5: indole-3-glycerol-phosphate synthase (EC 4.1.1.48). Genes: trpC (D7193_13575, A0A3B0A5A2)
  1-(2-carboxyphenylamino)-1-deoxy-D-ribulose 5-phosphate + H(+) = (1S,2R)-1-C-(indol-3-yl)glycerol 3-phosphate + CO2 + H2O [RHEA:23476]
Step 5 of 5: tryptophan synthase (EC 4.2.1.20). Genes: trpA (D7193_13565, A0A3B0A5G1), trpB (D7193_13570, A0A3B0A5H2)
  (1S,2R)-1-C-(indol-3-yl)glycerol 3-phosphate + L-serine = D-glyceraldehyde 3-phosphate + L-tryptophan + H2O [RHEA:10532]
